One subsystem of EMBL GEMs Nocardioides dokdonensis FR1436, a genome-scale metabolic model of Nocardioides dokdonensis FR1436: 7 reactions and 5 genes.
The model file names no subsystems; reactions are grouped by the subsystem or pathway that their identifiers have in BiGG, VMH, KEGG or MetaCyc, so a group may be only a fragment of its pathway.

- H2O + Two disacharide linked murein units, tetrapeptide corsslinked tetrapeptide (A2pm->D-ala) (middle of chain) => Two linked disacharide tetrapeptide murein units (uncrosslinked, middle of chain) in the periplasm. Murein D,D-endopeptidase (murein4px4p) (periplasm), encoded by WP_084527344.1.
- Two linked disacharide tetrapeptide murein units (uncrosslinked, middle of chain) => 2 N-Acetyl-D-glucosamine(anhydrous)N-Acetylmuramyl-tetrapeptide in the periplasm. Murein lytic transglycosylase (murein4p4p) (periplasm), no gene assigned.
- N-Acetyl-D-glucosamine(anhydrous)N-Acetylmuramyl-tetrapeptide + H2O => L-alanine-D-glutamate-meso-2,6-diaminoheptanedioate-D-alanine + N-Acetyl-D-glucosamine(anhydrous)N-Acetylmuramic acid in the periplasm. N-Acetyl-D-glucosamine(anhydrous)N-Acetylmuramyl-tetrapeptide amidase (periplasm), no gene assigned.
- H2O + Two disacharide linked murein units, tripeptide crosslinked tripeptide (A2pm->A2pm) (middle of chain) => Two linked disacharide tripeptide murein units (uncrosslinked, middle of chain) in the periplasm. Murein L,D-endopeptidase (murein3px3p) (periplasm), encoded by WP_068104876.1 or WP_068106973.1 or WP_068111600.1 or WP_084527568.1.
- Two linked disacharide tripeptide murein units (uncrosslinked, middle of chain) => 2 N-Acetyl-D-glucosamine(anhydrous)N-Acetylmuramyl-tripeptide in the periplasm. Murein lytic transglycosylase (murein3p3p) (periplasm), no gene assigned.
- N-Acetyl-D-glucosamine(anhydrous)N-Acetylmuramyl-tripeptide + H2O => L-alanine-D-glutamate-meso-2,6-diaminoheptanedioate + N-Acetyl-D-glucosamine(anhydrous)N-Acetylmuramic acid in the periplasm. N-Acetyl-D-glucosamine(anhydrous)N-Acetylmuramyl-tripeptide amidase (periplasm), no gene assigned.
- Two linked disacharide tetrapeptide and tripeptide murein units (uncrosslinked, middle of chain) => N-Acetyl-D-glucosamine(anhydrous)N-Acetylmuramyl-tripeptide + N-Acetyl-D-glucosamine(anhydrous)N-Acetylmuramyl-tetrapeptide in the periplasm. Murein lytic transglycosylase (murein4p3p) (periplasm), no gene assigned.

Subsystem: Murein Recycling